Phyllobacterium_sp__MAG_01__testmultiplegenomes_RAST_fbamodel_SEED_model (TheMEMOLab/SalmonMicrobialGenomeAtlas_SMGA): Fructose and mannose metabolism
Organism: Phyllobacterium sp.
5 reactions and 8 genes.
The model file names no subsystems; reactions are grouped by the subsystem or pathway that their identifiers have in BiGG, VMH, KEGG or MetaCyc, so a group may be only a fragment of its pathway.

- NAD + Sorbitol 6-phosphate <=> NADH + H+ + D-fructose-6-phosphate in the cytosol_0. D-sorbitol-6-phosphate:NAD 2-oxidoreductase (EC 1.1.1.140), encoded by Phyllobacterium_sp._MAG_01__testmultiplegenomes.RAST.CDS.2461 or Phyllobacterium_sp._MAG_01__testmultiplegenomes.RAST.CDS.341 or Phyllobacterium_sp._MAG_01__testmultiplegenomes.RAST.CDS.4349.
- NADP + GDP-L-fucose <=> NADPH + H+ + GDP-4-dehydro-D-rhamnose in the cytosol_0. GDP-L-fucose:NADP+ 4-oxidoreductase (3,5-epimerizing) (EC 1.1.1.271), encoded by Phyllobacterium_sp._MAG_01__testmultiplegenomes.RAST.CDS.94.
- D-mannose-6-phosphate <=> D-Mannose1-phosphate in the cytosol_0. D-Mannose 6-phosphate 1,6-phosphomutase (EC 5.4.2.8), encoded by Phyllobacterium_sp._MAG_01__testmultiplegenomes.RAST.CDS.2246 or Phyllobacterium_sp._MAG_01__testmultiplegenomes.RAST.CDS.3370.
- GTP + D-Mannose1-phosphate => PPi + GDP-mannose in the cytosol_0. GTP:alpha-D-mannose-1-phosphate guanylyltransferase (EC 2.7.7.13), encoded by Phyllobacterium_sp._MAG_01__testmultiplegenomes.RAST.CDS.3369 or Phyllobacterium_sp._MAG_01__testmultiplegenomes.RAST.CDS.542.
- GDP + D-Mannose1-phosphate => Phosphate + GDP-mannose in the cytosol_0. GDP:D-mannose-1-phosphate guanylyltransferase (EC 2.7.7.22), encoded by Phyllobacterium_sp._MAG_01__testmultiplegenomes.RAST.CDS.3369 or Phyllobacterium_sp._MAG_01__testmultiplegenomes.RAST.CDS.542.